NADH dehydrogenase in Gulosibacter molinativorax ON4

Genome GCF_003010915.2 (Actinomycetota); 1 of 15 orthologous groups present.

- NuoL, Membrane H+-translocase/NADH:ubiquinone oxidoreductase subunit 5 (chain L)/Multisubunit Na+/H+ antiporter, MnhA subunit (COG1009; EC 7.1.1.2): GMOLON4_RS09300 (WP_026937185.1, 1023 aa)
Not found in this genome: NuoB (COG0377), NuoD (COG0649), NuoK (COG0713), NuoA (COG0838), NuoJ (COG0839), NuoC (COG0852), NuoH (COG1005), NuoN (COG1007), NuoM (COG1008), NuoG (COG1034), NuoI (COG1143), NuoF (COG1894), NuoE (COG1905), NDUFA12 (COG3761)
